# Redox homeostasis > enzymatic reactive oxygen scavenging > superoxide dismutase activities > copper/zinc superoxide dismutase (CSD)

Organism: Oryza sativa ssp. japonica
Source: MapMan bin assignment (PLAZA 5.0)

Genes assigned to this bin (4):
- LOC4332082 (superoxide dismutase [Cu-Zn] 2)
- LOC4332846 (superoxide dismutase [Cu-Zn] 1-like)
- LOC4344210 (superoxide dismutase [Cu-Zn] 2-like)
- LOC4346329 (superoxide dismutase [Cu-Zn], chloroplastic-like)

Identifier: 10.2.1.3
Parent bin: Redox homeostasis > enzymatic reactive oxygen scavenging > superoxide dismutase activities
